Organism: Eucalyptus grandis
Source: MapMan bin assignment (PLAZA 5.0)

Genes assigned to this bin (1):
- LOC104433008 (putative clathrin assembly protein At1g25240)

MapMan bin: Vesicle trafficking > post-Golgi trafficking > clathrin coated vesicle (CCV) machinery > CCV accessory factor activities > clathrin assembly protein (PICALM9)
Identifier: 22.3.1.8.5
Parent bin: Vesicle trafficking > post-Golgi trafficking > clathrin coated vesicle (CCV) machinery > CCV accessory factor activities
